A KEGG organism pathway
Organism: Sphingomonas donggukensis (Prokaryotes > Bacteria > Alphaproteobacteria > Sphingomonas)
Projected from a reference pathway through KEGG orthologs, so not all of it need apply to this organism.

## Interactions and regulation (reference wiring, genes placed by orthology)
- Key: -> activation, -| inhibition, => induced expression, =| repressed expression, --- binding, -+- dissociation, ..> indirect effect, -/- lost interaction, ... state change.
- Orthophosphate is linked to M9980_07060 [phoR] (relation type not given)
- M9980_07060 [phoR] -> phoB (phosphorylation)
- M9980_08800 [glnD] -> M9980_09040 [glnB]
- M9980_09040 [glnB] -> M9980_05245 [glnL]
- M9980_05245 [glnL] -> ntrC (phosphorylation)
- ntrC => glnA
- Nitrogen is linked to M9980_05245 [glnL] and M9980_05235 [ntrY] (relation type not given)
- M9980_05235 [ntrY] -> M9980_05230 [ntrX] (phosphorylation)
- Succinate/(S)-Malate/L-Aspartate is linked to M9980_04080 [dctB] (relation type not given)
- M9980_04080 [dctB] -> M9980_04075 [dctD] (phosphorylation)
- M9980_04075 [dctD] => M9980_04085 [dctA]
- M9980_04485 [chvG] -> M9980_04490 [chvI] (phosphorylation)
- the complex of M9980_06005 [cheA] + M9980_08980 [mcp] + M9980_06000 [cheW] -> M9980_05995 [cheY]; M9980_05990 [cheB] (phosphorylation)
- M9980_05990 [cheB] -| M9980_08980 [mcp] (demethylation)
- M9980_05985 [cheR] -> M9980_08980 [mcp] (methylation)
- M9980_00730 [divK] -| M9980_05370 [cckA] (indirect effect)
- M9980_05370 [cckA] -> M9980_06010 [chpT] (phosphorylation)
- M9980_06010 [chpT] -| M9980_02280 [cpdR] (phosphorylation)
- M9980_06010 [chpT] -> M9980_02430 [ctrA] (phosphorylation)
- Oxygen is linked to M9980_13780 [fixL] (relation type not given)
- M9980_13780 [fixL] -> M9980_13785 [fixJ] (phosphorylation)
- flgM -| M9980_13630 [fliA]

## Genes
- M9980_07060: ATP-binding protein [K07636; EC 2.7.13.3]
- phoB (M9980_07090): phosphate regulon transcriptional regulator PhoB [K07657]
- M9980_10370: alkaline phosphatase D family protein [K01113; EC 3.1.3.1]
- M9980_07065: substrate-binding domain-containing protein [K02040]
- M9980_12615: Do family serine endopeptidase [K04771; EC 3.4.21.107]
- M9980_02855: HAMP domain-containing histidine kinase [K07641; EC 2.7.13.3]
- M9980_01050: TolC family protein [K07796]
- M9980_01055: efflux RND transporter periplasmic adaptor subunit [K07798]
- M9980_01060: efflux RND transporter permease subunit [K07787]
- M9980_13640: flagellin FliC [K02406]
- M9980_13630: sigma-70 family RNA polymerase sigma factor [K02405]
- motA (M9980_13535): flagellar motor stator protein MotA [K02556]
- M9980_13595: MotA/TolQ/ExbB proton channel family protein [K02556]
- M9980_02040: COX15/CtaA family protein [K02259; EC 1.17.99.9]
- dnaA (M9980_07445): chromosomal replication initiator protein DnaA [K02313]
- M9980_04485: sensor histidine kinase [K14980; EC 2.7.13.3]
- M9980_04490: response regulator transcription factor [K14981]
- M9980_00220: CoA ester lyase [K01644; EC 4.1.3.34]
- M9980_04520: CoA ester lyase [K01644; EC 4.1.3.34]
- M9980_08380: LytTR family DNA-binding domain-containing protein [K08083]
- M9980_09925: LytTR family DNA-binding domain-containing protein [K08083]
- M9980_13805: hypothetical protein [K07346]
- M9980_13810: hypothetical protein [K07347]
- M9980_03050: Flp family type IVb pilin [K02651]
- M9980_03055: Flp family type IVb pilin [K02651]
- cpaB (M9980_01775): Flp pilus assembly protein CpaB [K02279]
- M9980_01770: type II and III secretion system protein family protein [K02280]
- M9980_01760: pilus assembly protein CpaE [K02282]
- M9980_01535: CpaF family protein [K02283; EC 7.4.2.8]
- M9980_01755: type II secretion system F family protein [K12510]
- M9980_01750: type II secretion system F family protein [K12511]
- M9980_08800: [protein-PII] uridylyltransferase [K00990; EC 2.7.7.59]
- M9980_09040: P-II family nitrogen regulator [K04751]
- M9980_05245: ATP-binding protein [K07708; EC 2.7.13.3]
- ntrC (M9980_05240): nitrogen regulation protein NR(I) [K07712]
- glnA (M9980_09045): type I glutamate--ammonia ligase [K01915; EC 6.3.1.2]
- M9980_05235: ATP-binding protein [K13598; EC 2.7.13.3]
- M9980_05230: sigma-54 dependent transcriptional regulator [K13599]
- M9980_01500: acetyl-CoA C-acetyltransferase [K00626; EC 2.3.1.9]
- M9980_03445: acetyl-CoA C-acyltransferase [K00626; EC 2.3.1.9]
- M9980_04080: ATP-binding protein [K10125; EC 2.7.13.3]
- M9980_04075: sigma-54 dependent transcriptional regulator [K10126]
- M9980_04085: dicarboxylate/amino acid:cation symporter [K11103]
- rpoN (M9980_00810): RNA polymerase factor sigma-54 [K03092]
- M9980_05985: protein-glutamate O-methyltransferase CheR [K00575; EC 2.1.1.80]
- M9980_08980: methyl-accepting chemotaxis protein [K03406]
- M9980_06000: chemotaxis protein CheW [K03408]
- M9980_06005: chemotaxis protein CheW [K03407; EC 2.7.13.3]
- M9980_05995: response regulator [K03413]
- M9980_05990: response regulator [K03412; EC 3.1.1.61, 3.5.1.44]
- M9980_00730: response regulator [K11443]
- M9980_05370: response regulator [K13587; EC 2.7.13.3]
- M9980_06010: histidine phosphotransferase family protein [K13588]
- M9980_02430: response regulator transcription factor [K13584]
- M9980_02280: response regulator [K13589]
- M9980_13780: ATP-binding protein [K14986; EC 2.7.13.3]
- M9980_13785: response regulator [K14987]
- M9980_13645: sigma 54-interacting transcriptional regulator [K10943]
- petA (M9980_01655): ubiquinol-cytochrome c reductase iron-sulfur subunit [K00411; EC 7.1.1.8]
- M9980_01660: cytochrome b N-terminal domain-containing protein [K00412]
- M9980_01665: cytochrome c1 [K00413]
- M9980_10550: cytochrome c family protein [K08738]
- M9980_07655: cytochrome ubiquinol oxidase subunit I [K00425; EC 7.1.1.7]
- cydB (M9980_07650): cytochrome d ubiquinol oxidase subunit II [K00426; EC 7.1.1.7]
- M9980_05575: TolC family outer membrane protein [K12340]
- M9980_06160: polysaccharide export protein [K01991]
- M9980_07545: polysaccharide export protein [K01991]
- wecB (M9980_07525): UDP-N-acetylglucosamine 2-epimerase (non-hydrolyzing) [K01791; EC 5.1.3.14]
- wecC (M9980_07520): UDP-N-acetyl-D-mannosamine dehydrogenase [K02472; EC 1.1.1.336]
- M9980_07155: pectinesterase family protein [K01051; EC 3.1.1.11]
- M9980_02740: Hpt domain-containing protein [K20976]
- flgM (M9980_13610): flagellar biosynthesis anti-sigma factor FlgM [K02398]
- M9980_09570: acetyl-CoA C-acetyltransferase [K00626; EC 2.3.1.9]
- M9980_13350: acetyl-CoA C-acyltransferase [K00626; EC 2.3.1.9]
- M9980_14180: thiolase family protein [K00626; EC 2.3.1.9]

This pathway is Two-component system - Sphingomonas donggukensis.
KEGG pathway sdon02020
Class: Environmental Information Processing > Signal transduction
